Urate degradation in Pampusana beccarii

Class: Purine metabolism. Proteins placed by automatic annotation (unreviewed entries).

Sub-pathway: (S)-allantoin from urate
Step 1 of 3: factor independent urate hydroxylase (EC 1.7.3.3). Genes: Uox (ALOBEC_R03124, A0A7L4FG82)
  urate + O2 + H2O = 5-hydroxyisourate + H2O2 [RHEA:21368]
